MapMan bin: Nutrient uptake > sulfur assimilation > sulfate assimilation > Fd-dependent sulfite reductase (SIR)
Species: Zoysia japonica ssp. nagirizaki
Database: MapMan bin assignment (PLAZA 5.0)
Identifier: 25.2.1.4
Parent bin: Nutrient uptake > sulfur assimilation > sulfate assimilation

Genes assigned to this bin (1):
- Zjn_sc00027.1.g05500.1.sm.mkhc
